# Photosynthesis > photophosphorylation > photosystem I > LHC-I complex > component LHCa1

Organism: Punica granatum
Source: MapMan bin assignment (PLAZA 5.0)

Genes assigned to this bin (1):
- PGR044G2309

Identifier: 1.1.4.1.1
Parent bin: Photosynthesis > photophosphorylation > photosystem I > LHC-I complex
